L-valine biosynthesis in Caldicellulosiruptor saccharolyticus DSM 8903

Class: Amino-acid biosynthesis. Proteins placed by automatic annotation (unreviewed entries).

Sub-pathway: L-valine from pyruvate
Step 1 of 4: acetolactate synthase (EC 2.2.1.6). Genes: Csac_0837 (A4XHS0), Csac_1142 (A4XIL5), Csac_1143 (A4XIL6)
  2 pyruvate + H(+) = (2S)-2-acetolactate + CO2 [RHEA:25249]
Step 4 of 4: branched-chain-amino-acid transaminase (EC 2.6.1.42). Genes: ilvE (Csac_0835, A4XHR8)
  L-valine + 2-oxoglutarate = 3-methyl-2-oxobutanoate + L-glutamate [RHEA:24813]
  L-leucine + 2-oxoglutarate = 4-methyl-2-oxopentanoate + L-glutamate [RHEA:18321]
  L-isoleucine + 2-oxoglutarate = (S)-3-methyl-2-oxopentanoate + L-glutamate [RHEA:24801]
